(R)-mevalonate biosynthesis in Wickerhamiella sorbophila

Class: Metabolic intermediate biosynthesis. Proteins placed by automatic annotation (unreviewed entries).

Sub-pathway: (R)-mevalonate from acetyl-CoA
Step 3 of 3: hydroxymethylglutaryl-CoA reductase (NADPH) (EC 1.1.1.34). Genes: B9G98_01996 (A0A2T0FHB8)
  (R)-mevalonate + 2 NADP(+) + CoA = (3S)-3-hydroxy-3-methylglutaryl-CoA + 2 NADPH + 2 H(+) [RHEA:15989]
